Organism: Xanthobacter versatilis. Proteins placed by automatic annotation (unreviewed entries).

Member: fructose-bisphosphate aldolase (EC 4.1.2.13). Genes: Xaut_1912 (A7IGL4)
  beta-D-fructose 1,6-bisphosphate = D-glyceraldehyde 3-phosphate + dihydroxyacetone phosphate [RHEA:14729]

Pathway: Calvin cycle (carbohydrate biosynthesis) in Xanthobacter versatilis.
